# Cellular respiration > tricarboxylic acid cycle > mitochondrial NAD-dependent malate dehydrogenase

Organism: Durio zibethinus
Source: MapMan bin assignment (PLAZA 5.0)

Genes assigned to this bin (2):
- Duzib170G0254
- Duzib235G0391

Identifier: 2.3.8
Parent bin: Cellular respiration > tricarboxylic acid cycle
